Phospholipid metabolism in Saliniradius amylolyticus

Class: Lipid metabolism. Proteins placed by automatic annotation (unreviewed entries).

Member: acyl phosphate:glycerol-3-phosphate acyltransferase (EC 2.3.1.275). Genes: plsY (HMF8227_00600, A0A2S2E0E6)
  an acyl phosphate + sn-glycerol 3-phosphate = a 1-acyl-sn-glycero-3-phosphate + phosphate [RHEA:34075]
Member: phosphate acyltransferase (EC 2.3.1.274). Genes: plsX (HMF8227_01553, A0A2S2E4W3)
  a fatty acyl-[ACP] + phosphate = an acyl phosphate + holo-[ACP] [RHEA:42292]
